Organism: Frateuria terrea. Proteins placed by automatic annotation (unreviewed entries).

Sub-pathway: UMP from uracil
Step 1 of 1: uracil phosphoribosyltransferase (EC 2.4.2.9). Genes: upp (SAMN04487997_0793, A0A1H6QRK2)
  UMP + diphosphate = 5-phospho-alpha-D-ribose 1-diphosphate + uracil [RHEA:13017]

Pathway: UMP biosynthesis via salvage pathway (pyrimidine metabolism) in Frateuria terrea.
